Adenosylcobalamin biosynthesis in Actinomadura darangshiensis

Class: Cofactor biosynthesis. Proteins placed by automatic annotation (unreviewed entries).

Sub-pathway: cob(II)yrinate a,c-diamide from precorrin-2 (aerobic route)
Step 9 of 10: hydrogenobyrinic acid a,c-diamide synthase (glutamine-hydrolyzing) (EC 6.3.5.9). Genes: cobB (E1293_42980, A0A4R4ZWD4)
  hydrogenobyrinate + 2 L-glutamine + 2 ATP + 2 H2O = hydrogenobyrinate a,c-diamide + 2 L-glutamate + 2 ADP + 2 phosphate + 2 H(+) [RHEA:12544]

Sub-pathway: adenosylcobalamin from cob(II)yrinate a,c-diamide
Step 2 of 7: corrinoid adenosyltransferase (EC 2.5.1.17). Genes: E1293_05235 (A0A4R5BSS6)
  2 cob(II)alamin + reduced [electron-transfer flavoprotein] + 2 ATP = 2 adenosylcob(III)alamin + 2 triphosphate + oxidized [electron-transfer flavoprotein] + 3 H(+) [RHEA:28671]
  2 cob(II)yrinate a,c diamide + reduced [electron-transfer flavoprotein] + 2 ATP = 2 adenosylcob(III)yrinate a,c-diamide + 2 triphosphate + oxidized [electron-transfer flavoprotein] + 3 H(+) [RHEA:11528]
Step 7 of 7: adenosylcobinamide-GDP ribazoletransferase (EC 2.7.8.26). Genes: cobS (E1293_36320, A0A4R5AG70)
  alpha-ribazole 5'-phosphate + adenosylcob(III)inamide-GDP = adenosylcob(III)alamin 5'-phosphate + GMP + H(+) [RHEA:23560]
  alpha-ribazole + adenosylcob(III)inamide-GDP = adenosylcob(III)alamin + GMP + H(+) [RHEA:16049]

Not placed at a step:
Other members. Genes: E1293_18480 (A0A4R5B827), cobM (E1293_18470, A0A4R5B8V1), E1293_18485 (A0A4R5BAB9), E1293_13890 (A0A4R5BBU2), cobD (E1293_13725, A0A4R5BCL9), E1293_18475 (A0A4R5BCR0), cbiE (E1293_18465, A0A4R5BDB4), cobQ (E1293_13730, A0A4R5BJF4), E1293_13885 (A0A4V2YW38)
